Neuroactive ligand signaling - Rhinolophus sinicus (Chinese rufous horseshoe bat)
KEGG pathway rss04082
Organism: Rhinolophus sinicus (Chinese rufous horseshoe bat) (Eukaryotes > Eukaryota > Metazoa > Chordata)
Genes are placed on KEGG's reference pathway by orthology. The organism may not use every step.
Only part of this genome's gene assignments is listed here.
Class: Environmental Information Processing > Signaling molecules and interaction

Interactions and regulation (reference wiring, genes placed by orthology)
ATP is linked to P2RX1 (relation type not given).
Sodium cation/Calcium cation is linked to P2RX1 (relation type not given).

Genes
P2RX1 (109453782): P2X purinoceptor 1 [K05215]
